UMP biosynthesis via de novo pathway in Francisella opportunistica

Class: Pyrimidine metabolism. Proteins placed by automatic annotation (unreviewed entries).

Sub-pathway: (S)-dihydroorotate from bicarbonate
Step 1 of 3: carbamoyl-phosphate synthase (glutamine-hydrolyzing) (EC 6.3.5.5); glutaminase (EC 3.5.1.2). Genes: carA (CGC43_00060, A0A345JP48)
  hydrogencarbonate + L-glutamine + 2 ATP + H2O = carbamoyl phosphate + L-glutamate + 2 ADP + phosphate + 2 H(+) [RHEA:18633]
  L-glutamine + H2O = L-glutamate + NH4(+) [RHEA:15889]
Step 1 of 3: carbamoyl-phosphate synthase (glutamine-hydrolyzing) (EC 6.3.5.5); carbamoyl-phosphate synthase (ammonia) (EC 6.3.4.16). Genes: carB (CGC43_00055, A0A345JP47)
  hydrogencarbonate + L-glutamine + 2 ATP + H2O = carbamoyl phosphate + L-glutamate + 2 ADP + phosphate + 2 H(+) [RHEA:18633]
  hydrogencarbonate + NH4(+) + 2 ATP = carbamoyl phosphate + 2 ADP + phosphate + 2 H(+) [RHEA:18029]
Step 2 of 3: aspartate carbamoyltransferase (EC 2.1.3.2). Genes: CGC43_00050 (A0A345JP46)
  carbamoyl phosphate + L-aspartate = N-carbamoyl-L-aspartate + phosphate + H(+) [RHEA:20013]

Sub-pathway: UMP from orotate
Step 1 of 2: orotate phosphoribosyltransferase (EC 2.4.2.10). Genes: pyrE (CGC43_06370, A0A345JSD8)
  orotidine 5'-phosphate + diphosphate = orotate + 5-phospho-alpha-D-ribose 1-diphosphate [RHEA:10380]
Step 2 of 2: orotidine-5'-phosphate decarboxylase (EC 4.1.1.23). Genes: pyrF (CGC43_00090, A0A345JTM6)
  orotidine 5'-phosphate + H(+) = UMP + CO2 [RHEA:11596]

Not placed at a step:
Other members. Genes: CGC43_00095 (A0A345JP54)
